MapMan bin: Lipid metabolism > lipid degradation > fatty acid degradation > alternative beta-oxidation > monofunctionial hydroxyacyl-CoA dehydrogenase
Species: Setaria italica
Database: MapMan bin assignment (PLAZA 5.0)
Identifier: 5.7.3.3.2
Parent bin: Lipid metabolism > lipid degradation > fatty acid degradation > alternative beta-oxidation

Genes assigned to this bin (1):
- Seita.2G430500
